Clusters of the STRING functional association network
Organism: Streptomyces hygroscopicus subsp. hygroscopicus

Mixed, incl. Regulation of secretion, and CAAX-box protein maturation: SHXM_01433, SHXM_01434, SHXM_01435, SHXM_02174, SHXM_02175, SHXM_02176, GCA_001553435_02078, GCA_001553435_02079, GCA_001553435_02080, GCA_001553435_03748, GCA_001553435_03749, GCA_001553435_03759, GCA_001553435_03760, GCA_001553435_03761, GCA_001553435_03762, GCA_001553435_05318, SHXM_05953, SHXM_03874, GCA_001553435_07876, GCA_001553435_07877, GCA_001553435_07878
Mixed, incl. Protein of unknown function DUF6545, and Helix-turn-helix: SHXM_01433, SHXM_01434, SHXM_01435, SHXM_02174, SHXM_02175, SHXM_02176, GCA_001553435_03759, GCA_001553435_03760, GCA_001553435_03761, GCA_001553435_03762, SHXM_05953
Protein of unknown function DUF6545, and Helix-turn-helix: SHXM_01433, SHXM_01434, SHXM_01435, SHXM_02174, SHXM_02175, SHXM_02176
Mixed, incl. Domain of unknown function DUF35, OB-fold, C-terminal, and C-acyltransferase activity: SHXM_08519, SHXM_05391, SHXM_05392, SHXM_05393, SHXM_08553, SHXM_08555, SHXM_08556
CAAX-box protein maturation, and Tetratricopeptide repeat: GCA_001553435_02080, GCA_001553435_03748, GCA_001553435_03749, GCA_001553435_05318, SHXM_03874
Mixed, incl. 4-alpha-hydroxytetrahydrobiopterin dehydratase activity, and Side of membrane: SHXM_06585, SHXM_06586, SHXM_06587, SHXM_06588, SHXM_03550
Mixed, incl. Lantibiotic dehydratase, N terminus, and Lanthionine synthetase C-like protein: GCA_001553435_02528, GCA_001553435_02529, GCA_001553435_02530, SHXM_02396, SHXM_02398, SHXM_02399, SHXM_00775, SHXM_00777, SHXM_00778, SHXM_01035, GCA_001553435_04200, GCA_001553435_04201, GCA_001553435_06535, SHXM_00257, SHXM_00258
Mixed, incl. Lantibiotic dehydratase, N terminus, and Lanthionine synthetase C-like protein: SHXM_02396, SHXM_02398, SHXM_02399, GCA_001553435_06535, SHXM_00257, SHXM_00258
Mixed, incl. Lantibiotic dehydratase, N terminus, and Lanthionine synthetase C-like protein: SHXM_00777, SHXM_00778, SHXM_01035, GCA_001553435_04200, GCA_001553435_04201
Mixed, incl. aminoacyl-tRNA hydrolase activity, and Translation initiation factor activity: SHXM_07531, SHXM_07530, GCA_001553435_02008, SHXM_07528, SHXM_07500, GCA_001553435_02023, SHXM_07498
Putative restriction endonuclease, and Sister chromatid cohesion: SHXM_06597, SHXM_06820, GCA_001553435_00927, GCA_001553435_00928, GCA_001553435_00929, GCA_001553435_00930, GCA_001553435_00931, GCA_001553435_00932, GCA_001553435_01085, SHXM_06401, GCA_001553435_01985, SHXM_07459, SHXM_03848, GCA_001553435_03982, GCA_001553435_04076, SHXM_04978, SHXM_04977, GCA_001553435_04088, SHXM_05144, GCA_001553435_05201, SHXM_07085, GCA_001553435_05297, GCA_001553435_05547, SHXM_04935, SHXM_03249, SHXM_03274, GCA_001553435_07348
Putative restriction endonuclease: SHXM_06597, SHXM_06820, GCA_001553435_01085, SHXM_06401, GCA_001553435_01985, SHXM_07459, SHXM_03848, GCA_001553435_03982, GCA_001553435_04088, SHXM_07085, GCA_001553435_05297, GCA_001553435_05547, SHXM_04935, SHXM_03249, SHXM_03274, GCA_001553435_07348
Putative restriction endonuclease: SHXM_06820, GCA_001553435_01085, SHXM_06401, SHXM_07459, GCA_001553435_03982, GCA_001553435_04088, SHXM_07085, GCA_001553435_05297, SHXM_03249, SHXM_03274, GCA_001553435_07348
Nuclease, putative, TT1808, and Putative restriction endonuclease: SHXM_06820, SHXM_06401, SHXM_07459, GCA_001553435_04088, GCA_001553435_05297
Mixed, incl. Coenzyme A transferase family I, and Nitronate monooxygenase: SHXM_09255, SHXM_09256, SHXM_09257, SHXM_09258, GCA_001553435_06672, SHXM_09260
Sister chromatid cohesion, and Endodeoxyribonuclease activity: GCA_001553435_00929, GCA_001553435_00930, GCA_001553435_00931, GCA_001553435_00932, SHXM_05144, GCA_001553435_05201
Mixed, incl. carboxyl-O-methyltransferase activity, and Cytolysis: SHXM_01371, SHXM_06499, SHXM_06500, SHXM_04303, SHXM_04302, GCA_001553435_04253, GCA_001553435_04254, GCA_001553435_05105, GCA_001553435_05106, GCA_001553435_05107, GCA_001553435_05108, GCA_001553435_05109, GCA_001553435_05110, SHXM_04867, SHXM_04868, SHXM_05898
Mixed, incl. Protein-L-isoaspartate(D-aspartate) O-methyltransferase, and Cytolysis: SHXM_01371, SHXM_06499, SHXM_06500, SHXM_04303, SHXM_04302, SHXM_05898
Mixed, incl. Protein-L-isoaspartate(D-aspartate) O-methyltransferase (PCMT), and Acid-amino acid ligase activity: GCA_001553435_05105, GCA_001553435_05106, GCA_001553435_05107, GCA_001553435_05108, GCA_001553435_05109, GCA_001553435_05110
Two-component regulatory system, and PAS domain: SHXM_01449, SHXM_01450, SHXM_01625, SHXM_06607, GCA_001553435_00736, GCA_001553435_00737, SHXM_06877, SHXM_06925, SHXM_06926, SHXM_07511, SHXM_07510, SHXM_05578, SHXM_05512, SHXM_05403, SHXM_02308, SHXM_09036, SHXM_09032, SHXM_02561, SHXM_03403, SHXM_03404, SHXM_07269, SHXM_07270, SHXM_07296, SHXM_07297, SHXM_07360, SHXM_07361, SHXM_05075, SHXM_05009, SHXM_05215, SHXM_00078, SHXM_05099, SHXM_05100, SHXM_07076, SHXM_04822, SHXM_05387, SHXM_00020, SHXM_09134, SHXM_09135, SHXM_05885, SHXM_05886, SHXM_03899, SHXM_03898, SHXM_04464, SHXM_04465, SHXM_04488, SHXM_01218, GCA_001553435_07449, GCA_001553435_07450, SHXM_09015, SHXM_09014, SHXM_03752, SHXM_01284, SHXM_04717, SHXM_04716, SHXM_04715
Two-component regulatory system, and PAS domain: SHXM_01449, SHXM_01450, SHXM_01625, SHXM_06607, GCA_001553435_00736, GCA_001553435_00737, SHXM_06877, SHXM_06925, SHXM_06926, SHXM_05578, SHXM_05512, SHXM_05403, SHXM_02308, SHXM_09036, SHXM_09032, SHXM_02561, SHXM_03403, SHXM_03404, SHXM_07269, SHXM_07270, SHXM_07360, SHXM_07361, SHXM_05075, SHXM_05009, SHXM_05215, SHXM_00078, SHXM_05099, SHXM_05100, SHXM_07076, SHXM_04822, SHXM_05387, SHXM_00020, SHXM_09134, SHXM_09135, SHXM_05885, SHXM_05886, SHXM_03899, SHXM_03898, SHXM_04464, SHXM_04465, SHXM_04488, SHXM_01218, SHXM_09015, SHXM_09014, SHXM_03752, SHXM_01284
PAS domain, and Two-component regulatory system: SHXM_01625, SHXM_06607, SHXM_06877, SHXM_06925, SHXM_06926, SHXM_05578, SHXM_05512, SHXM_05403, SHXM_02308, SHXM_09036, SHXM_09032, SHXM_02561, SHXM_03403, SHXM_03404, SHXM_07269, SHXM_07270, SHXM_07360, SHXM_07361, SHXM_05075, SHXM_05009, SHXM_05215, SHXM_00078, SHXM_05099, SHXM_05100, SHXM_07076, SHXM_04822, SHXM_05387, SHXM_00020, SHXM_09134, SHXM_09135, SHXM_03899, SHXM_03898, SHXM_04464, SHXM_04465, SHXM_04488, SHXM_01218, SHXM_03752, SHXM_01284
Motif C-terminal to PAS motifs (likely to contribute to PAS structural domain), and GAF domain: SHXM_01625, SHXM_06607, SHXM_06925, SHXM_06926, SHXM_05578, SHXM_05403, SHXM_02308, SHXM_03404, SHXM_07269, SHXM_07270, SHXM_05075, SHXM_05009, SHXM_05215, SHXM_00078, SHXM_07076, SHXM_04822, SHXM_05387, SHXM_00020, SHXM_04464, SHXM_04465, SHXM_04488, SHXM_01218, SHXM_01284
Motif C-terminal to PAS motifs (likely to contribute to PAS structural domain), and Nucleotide cyclase: SHXM_06607, SHXM_05403, SHXM_02308, SHXM_03404, SHXM_05075, SHXM_05009, SHXM_05215, SHXM_00078, SHXM_07076, SHXM_04822, SHXM_05387, SHXM_04488, SHXM_01218, SHXM_01284
Nucleotide cyclase, and PAS fold-4: SHXM_06607, SHXM_02308, SHXM_05075, SHXM_07076, SHXM_05387, SHXM_01218
HAMP domain, and OmpR/PhoB-type DNA-binding domain: SHXM_06925, SHXM_06926, SHXM_07269, SHXM_04464, SHXM_04465
Signal transduction histidine kinase, dimerisation/phosphoacceptor domain, and OmpR/PhoB-type DNA-binding domain: SHXM_06877, SHXM_02561, SHXM_03403, SHXM_07360, SHXM_07361, SHXM_09134, SHXM_09135, SHXM_03899, SHXM_03898, SHXM_03752
Signal transduction histidine kinase, dimerisation/phosphoacceptor domain, and Phosphoric diester hydrolase activity: SHXM_06877, SHXM_02561, SHXM_03403, SHXM_09134, SHXM_09135
Phosphorelay response regulator activity, and Signal transduction histidine kinase, dimerisation/phosphoacceptor domain: SHXM_07360, SHXM_07361, SHXM_03899, SHXM_03898, SHXM_03752
HAMP (Histidine kinases, Adenylyl cyclases, Methyl binding proteins, Phosphatases) domain, and Transcriptional regulatory protein, C terminal: SHXM_01449, SHXM_01450, GCA_001553435_00736, GCA_001553435_00737, SHXM_05885, SHXM_05886
HAMP (Histidine kinases, Adenylyl cyclases, Methyl binding proteins, Phosphatases) domain, and OmpR/PhoB-type DNA-binding domain: GCA_001553435_07449, GCA_001553435_07450, SHXM_04717, SHXM_04716, SHXM_04715
Mixed, incl. Lon protease, and Spermidine synthase activity: SHXM_06815, SHXM_06816, SHXM_06817, SHXM_06818, lon
Mixed, incl. Glycosyltransferase RgtA/B/C/D-like, and GtrA-like protein: SHXM_05363, SHXM_05364, SHXM_05365, GCA_001553435_06201, SHXM_05367
AAA ATPase domain, and AAA domain: SHXM_01358, GCA_001553435_01073, GCA_001553435_04373, SHXM_04527, GCA_001553435_04790, GCA_001553435_04926, GCA_001553435_04997, SHXM_07071, SHXM_04347, GCA_001553435_06541, SHXM_08811, SHXM_08812, SHXM_08813, SHXM_08814, SHXM_04326
AAA ATPase domain: GCA_001553435_01073, GCA_001553435_04373, GCA_001553435_04790, GCA_001553435_04926, SHXM_04347, GCA_001553435_06541, SHXM_08811, SHXM_08812, SHXM_08813, SHXM_04326
Mixed, incl. Domain of unknown function DUF35, rubredoxin-like zinc ribbon domain, N-terminal, and Farnesyl diphosphate metabolic process: SHXM_06198, SHXM_06200, GCA_001553435_01862, SHXM_00146, SHXM_08601, SHXM_08602
Cyclase activity: GCA_001553435_01073, GCA_001553435_04790, SHXM_04347, GCA_001553435_06541, SHXM_04326
Protein serine/threonine phosphatase activity, and Anti-sigma factor antagonist activity: SHXM_01445, SHXM_01668, SHXM_02114, SHXM_07842, GCA_001553435_00682, SHXM_06782, SHXM_06783, SHXM_06788, SHXM_06910, SHXM_06113, SHXM_06114, SHXM_06115, SHXM_06116, SHXM_06117, SHXM_06152, SHXM_06178, GCA_001553435_01225, SHXM_06236, SHXM_02872, SHXM_07608, GCA_001553435_02113, GCA_001553435_02444, GCA_001553435_02478, SHXM_02590, SHXM_04170, SHXM_04129, SHXM_01186, GCA_001553435_03244, GCA_001553435_03281, SHXM_03405, GCA_001553435_03367, SHXM_07268, SHXM_07438, SHXM_03829, SHXM_04992, SHXM_00781, GCA_001553435_04271, SHXM_04537, SHXM_05197, SHXM_05143, SHXM_07020, SHXM_04764, GCA_001553435_06035, SHXM_05331, GCA_001553435_06334, GCA_001553435_06653, SHXM_05850, SHXM_05802, GCA_001553435_07126, SHXM_05826, GCA_001553435_07264, SHXM_04445, GCA_001553435_07505, SHXM_01260, GCA_001553435_07715, GCA_001553435_07777, SHXM_08567
Protein serine/threonine phosphatase activity, and Anti-sigma factor antagonist activity: SHXM_01445, SHXM_01668, SHXM_02114, SHXM_07842, GCA_001553435_00682, SHXM_06782, SHXM_06783, SHXM_06788, SHXM_06910, SHXM_06152, SHXM_06178, GCA_001553435_01225, SHXM_06236, SHXM_02872, SHXM_07608, GCA_001553435_02113, GCA_001553435_02444, GCA_001553435_02478, SHXM_02590, SHXM_04170, SHXM_04129, SHXM_01186, GCA_001553435_03244, GCA_001553435_03281, SHXM_03405, GCA_001553435_03367, SHXM_07268, SHXM_07438, SHXM_03829, SHXM_04992, SHXM_00781, GCA_001553435_04271, SHXM_04537, SHXM_05197, SHXM_05143, SHXM_07020, SHXM_04764, GCA_001553435_06035, SHXM_05331, GCA_001553435_06334, GCA_001553435_06653, SHXM_05850, SHXM_05802, GCA_001553435_07126, SHXM_05826, GCA_001553435_07264, SHXM_04445, GCA_001553435_07505, SHXM_01260, GCA_001553435_07715, GCA_001553435_07777, SHXM_08567
Protein serine/threonine phosphatase activity, and Anti-sigma factor antagonist activity: SHXM_01445, SHXM_01668, SHXM_02114, SHXM_07842, SHXM_06782, SHXM_06783, SHXM_06788, SHXM_06910, SHXM_06152, SHXM_06178, SHXM_06236, SHXM_02872, SHXM_07608, GCA_001553435_02113, GCA_001553435_02444, GCA_001553435_02478, SHXM_02590, SHXM_04129, SHXM_01186, GCA_001553435_03244, GCA_001553435_03281, SHXM_03405, GCA_001553435_03367, SHXM_07268, SHXM_07438, SHXM_03829, SHXM_04992, GCA_001553435_04271, SHXM_04537, SHXM_05197, SHXM_05143, SHXM_07020, SHXM_04764, GCA_001553435_06035, GCA_001553435_06334, GCA_001553435_06653, SHXM_05850, SHXM_05802, GCA_001553435_07126, SHXM_05826, SHXM_04445, GCA_001553435_07505, SHXM_01260, GCA_001553435_07715, GCA_001553435_07777
